D-alanine biosynthesis in Pseudomonas tructae

Class: Amino-acid biosynthesis. Proteins placed by automatic annotation (unreviewed entries).

Sub-pathway: D-alanine from L-alanine
Step 1 of 1: alanine racemase (EC 5.1.1.1). Genes: alr (EXN22_00800, A0A411MBV6)
  L-alanine = D-alanine [RHEA:20249]
